Organism: Actinidia chinensis
Source: MapMan bin assignment (PLAZA 5.0)

Subunit U2AF1/U2AF35 (4):
Actinidia11330, Actinidia39881, Actinidia00820, Actinidia15550

Large subunit U2AF2/U2AF65 (4):
Actinidia35651, Actinidia36546, Actinidia19171, Actinidia39452

MapMan bin: RNA processing > pre-mRNA splicing > U2-type-intron-specific major spliceosome > U2 small nuclear ribonucleoprotein particle (snRNP) > U2AF pre-RNA splicing auxiliary factor heterodimer
Identifier: 16.2.1.2.11
Parent bin: RNA processing > pre-mRNA splicing > U2-type-intron-specific major spliceosome > U2 small nuclear ribonucleoprotein particle (snRNP)
Child terms with annotated genes: RNA processing > pre-mRNA splicing > U2-type-intron-specific major spliceosome > U2 small nuclear ribonucleoprotein particle (snRNP) > U2AF pre-RNA splicing auxiliary factor heterodimer > small subunit U2AF1/U2AF35 (4); RNA processing > pre-mRNA splicing > U2-type-intron-specific major spliceosome > U2 small nuclear ribonucleoprotein particle (snRNP) > U2AF pre-RNA splicing auxiliary factor heterodimer > large subunit U2AF2/U2AF65 (4)
